Isomerases: intramolecular transferases (EC 5.4) in the metabolic network seed_Seed224324_1 of Aquifex aeolicus (strain VF5)

- 2-Phospho-D-glycerate 2,3-phosphomutase (rxn01106): (2R)-2-phosphoglycerate <=> (2R)-3-phosphoglycerate [cytoplasm]. Genes: peg.1381 or peg.395. EC 5.4.2.11, 5.4.2.12
- Chorismate pyruvatemutase (rxn01256): chorismate => prephenate [cytoplasm]. Genes: peg.663. EC 5.4.99.5
- L-Lysine 2,3-aminomutase (rxn00321): L-lysine <=> (3S)-3,6-diaminohexanoate [cytoplasm]. Genes: peg.336 or peg.1134. EC 5.4.3.2
- D-mannose 6-phosphate 1,6-phosphomutase (rxn01329): alpha-D-mannose 1-phosphate <=> alpha-D-mannose 6-phosphate [cytoplasm]. Genes: peg.508. EC 5.4.2.8, 5.4.2.2
- alpha-D-Glucose 1-phosphate 1,6-phosphomutase (rxn00704): D-glucose 6-phosphate <=> alpha-D-glucose 1-phosphate [cytoplasm]. EC 5.4.2.2, 5.4.2.5
- D-Glucosamine 1-phosphate 1,6-phosphomutase (rxn01485): alpha-D-glucosamine 6-phosphate <=> alpha-D-glucosamine 1-phosphate [cytoplasm]. Genes: peg.366. EC 5.4.2.10
- (S)-4-Amino-5-oxopentanoate 4,5-aminomutase (rxn01629): (S)-4-amino-5-oxopentanoate <=> 5-aminolevulinate [cytoplasm]. Genes: peg.574. EC 5.4.3.8
